MapMan bin: Polyamine metabolism > putrescine biosynthesis > plastidial/nuclear pathway > arginine decarboxylase
Species: Physcomitrium patens
Database: MapMan bin assignment (PLAZA 5.0)
Identifier: 8.1.1.1
Parent bin: Polyamine metabolism > putrescine biosynthesis > plastidial/nuclear pathway

Genes assigned to this bin (3):
- LOC112282299 (arginine decarboxylase)
- LOC112283380 (arginine decarboxylase)
- LOC112293899 (uncharacterized LOC112293899)
